abscisic acid biosynthesis

Organism: Sorghum bicolor
Source: SorghumCyc 1.0.1 (computationally predicted pathway/genome database)

Reaction steps:
1. trans-neoxanthin => 9'-cis-neoxanthin (EC 5.2.1; RXN-8074)
   no enzyme is linked to this step in the database
2. 9'-cis-neoxanthin + O2 => xanthoxin + C25-allenic-apo-aldehyde (EC 1.13.11.51; RXN-698)
   enzyme: unnamed (annotated "carotene catabolic process"), encoded by Sb06g024560.1 (SB06G024560.1)
3. xanthoxin + NAD+ => abscisic aldehyde + NADH + H+ (EC 1.1.1.288; 1.1.1.288-RXN)
   no enzyme is linked to this step in the database
4. abscisic aldehyde + H2O + O2 => (+)-abscisate + H2O2 (EC 1.2.3.14; 1.2.3.14-RXN)
   no enzyme is linked to this step in the database

Genes (1): Sb06g024560.1

Identifier: PWY-695
Synonyms: ABA synthesis
Pathway class: Abscisic acid; Carotenoids
Linked pathways: (+)-abscisate -> phaseic acid biosynthesis -> abscisic acid degradation by glucosylation; trans-neoxanthin -> carotenoid biosynthesis
Expected taxonomic range: Embryophyta
Evidence: computational
